Protein export - Parasynechococcus marenigrum
KEGG pathway syw03060
Organism: Parasynechococcus marenigrum (Prokaryotes > Bacteria > Cyanobacteriota > Parasynechococcus)
Projected from a reference pathway through KEGG orthologs, so not all of it need apply to this organism.
Class: Genetic Information Processing > Folding, sorting and degradation

The protein export is the active transport of proteins from the cytoplasm to the exterior of the cell, or to the periplasmic compartment in Gram-negative bacteria. The sec dependent pathway is the general protein export system that transports newly synthesized proteins into or across the cell membrane. The translocation channel is formed from a conserved trimeric membrane protein complex, called the Sec61/SecY complex. The twin-arginine translocation (Tat) pathway is another protein transport system that transports folded proteins in bacteria, archaea, and chloroplasts. Many Tat systems comprise three functionally different membrane proteins, TatA, TatB, and TatC, but TatA and TatE seem to have overlapping functions, with TatA having by far the more important role.

## Genes
secY (SYNW2085): preprotein translocase SecY subunit [K03076]
secE (SYNW2345): putative preprotein translocase, SecE subunit [K03073]
SYNW0518: conserved hypothetical protein [K03075]
secD (SYNW1056): preprotein translocase subunit [K03072]
secF (SYNW1057): preprotein translocase subunit [K03074]
Putative inner membrane protein (SYNW1890): similar to 60 kDa inner membrane protein family [K03217]
secA (SYNW0086): preprotein translocase SecA subunit [K03070; EC 7.4.2.8]
ffh (SYNW1618): signal recognition particle protein (SRP54) [K03106; EC 3.6.5.4]
ffs (RNA_27): signal recognition particle RNA (4.5 S RNA) [K01983]
ftsY (SYNW0011): signal recognition particle docking protein FtsY [K03110]
SYNW0270: conserved hypothetical protein [K03116]
SYNW2488: conserved hypothetical [K03116]
SYNW1839: protein secretion component, Tat family [K03118]
lepB (SYNW0996): leader peptidase I [K03100; EC 3.4.21.89]
lepB (SYNW1765): Signal peptidase I [K03100; EC 3.4.21.89]
SYNW1079: putative lipoprotein signal peptidase [K03101; EC 3.4.23.36]
